Pathway: Riboflavin metabolism - Methylococcus capsulatus
KEGG pathway mca00740
Organism: Methylococcus capsulatus (Prokaryotes > Bacteria > other Gammaproteobacteria > Methylococcus)
Derived from the reference map by orthology, which does not show that the pathway is active here.
Class: Metabolism > Metabolism of cofactors and vitamins

## Riboflavin biosynthesis, plants and bacteria, GTP => riboflavin/FMN/FAD (module M00125, partly present)
Step 1: GTP => 2,5-Diamino-6-(5-phospho-D-ribosylamino)pyrimidin-4(3H)-one. GTP + 4 H2O <=> Formate + 2,5-Diamino-6-(5-phospho-D-ribosylamino)pyrimidin-4(3H)-one + 2 Orthophosphate (R00425, EC 3.5.4.25). Catalysed by 3,4-dihydroxy 2-butanone 4-phosphate synthase / GTP cyclohydrolase II: ribBA (MCA1656).
Step 2: 2,5-Diamino-6-(5-phospho-D-ribosylamino)pyrimidin-4(3H)-one => 5-Amino-6-(5'-phosphoribosylamino)uracil. 2,5-Diamino-6-(5-phospho-D-ribosylamino)pyrimidin-4(3H)-one + H2O <=> 5-Amino-6-(5'-phosphoribosylamino)uracil + Ammonia (R03459, EC 3.5.4.26). Catalysed by diaminohydroxyphosphoribosylaminopyrimidine deaminase / 5-amino-6-(5-phosphoribosylamino)uracil reductase: ribD (MCA1658).
Step 3: 5-Amino-6-(5'-phosphoribosylamino)uracil => 5-Amino-6-(5'-phospho-D-ribitylamino)uracil. 5-Amino-6-(5'-phospho-D-ribitylamino)uracil + NADP+ <=> 5-Amino-6-(5'-phosphoribosylamino)uracil + NADPH + H+ (R03458, EC 1.1.1.193). Catalysed by diaminohydroxyphosphoribosylaminopyrimidine deaminase / 5-amino-6-(5-phosphoribosylamino)uracil reductase: ribD.
Step 4: 5-Amino-6-(5'-phospho-D-ribitylamino)uracil => 5-Amino-6-(1-D-ribitylamino)uracil. Reaction R07280. No gene is listed for this step.
Step 5: New starting compound: D-Ribulose 5-phosphate => L-3,4-Dihydroxybutan-2-one 4-phosphate. D-Ribulose 5-phosphate <=> L-3,4-Dihydroxybutan-2-one 4-phosphate + Formate (R07281, EC 4.1.99.12). Catalysed by 3,4-dihydroxy 2-butanone 4-phosphate synthase / GTP cyclohydrolase II: ribBA.
Step 6: 5-Amino-6-(1-D-ribitylamino)uracil + L-3,4-Dihydroxybutan-2-one 4-phosphate => 6,7-Dimethyl-8-(D-ribityl)lumazine. 5-Amino-6-(1-D-ribitylamino)uracil + L-3,4-Dihydroxybutan-2-one 4-phosphate <=> 6,7-Dimethyl-8-(D-ribityl)lumazine + 2 H2O + Orthophosphate (R04457, EC 2.5.1.78). Catalysed by 6,7-dimethyl-8-ribityllumazine synthase: ribE (MCA1655).
Step 7: 6,7-Dimethyl-8-(D-ribityl)lumazine => Riboflavin. 2 6,7-Dimethyl-8-(D-ribityl)lumazine <=> Riboflavin + 5-Amino-6-(1-D-ribitylamino)uracil (R00066, EC 2.5.1.9). Catalysed by riboflavin synthase: ribE-1 (MCA1657), ribE-2 (MCA1865).
Step 8: Riboflavin => FMN. ATP + Riboflavin <=> ADP + FMN (R00549, EC 2.7.1.26). Catalysed by riboflavin kinase / FMN adenylyltransferase: ribF (MCA2252).
Step 9: FMN => FAD. ATP + FMN <=> Diphosphate + FAD (R00161, EC 2.7.7.2). Catalysed by riboflavin kinase / FMN adenylyltransferase: ribF.

## Further reactions
FMN => Riboflavin. FMN + H2O <=> Riboflavin + Orthophosphate (R00548, EC 3.1.3.2). Catalysed by acid phosphatase (class A): phoC (MCA2221).
Reduced FMN => Dimethylbenzimidazole. Reduced FMN + Oxygen <=> Dimethylbenzimidazole + D-Erythrose 4-phosphate + H2O (R09083, EC 1.13.11.79). Catalysed by 5,6-dimethylbenzimidazole synthase: MCA2289.
Dimethylallyl phosphate + Reduced FMN => Prenylated FMNH2. Dimethylallyl phosphate + Reduced FMN <=> Prenylated FMNH2 + Orthophosphate (R11225, EC 2.5.1.129). Catalysed by flavin prenyltransferase: ubiX (MCA1240).
Dimethylallyl diphosphate => Dimethylallyl phosphate. Dimethylallyl diphosphate + H2O <=> Dimethylallyl phosphate + Orthophosphate (R12896, EC 3.6.1.-). Catalysed by ADP-ribose diphosphatase: MCA1477.
